Organism: Mus musculus (translated from human by orthology)
Evidence: text mining, prediction, high-throughput screens or automatic expansion of pathway diagrams; not curated as such by hand

Text-mined or predicted regulation:
- Transcription factors without a cited paper, each regulates transcription of [this gene product]: Ccnt2, Elf1 [ENCODE-proximal]; Ctcf [ENCODE-proximal, PAZAR, DoRothEA confidence D]; E2f4, Egr1, Ets1, Mitf, Spi1, Vdr [PAZAR, DoRothEA confidence D]

Target: B3galt4
Identifier: Q9Z0F0
Protein name: Beta-1,3-galactosyltransferase 4